Arginine and proline metabolism - Protaetiibacter larvae
KEGG pathway lyk00330
Organism: Protaetiibacter larvae (Prokaryotes > Bacteria > Actinomycetota > Protaetiibacter)
Genes are placed on KEGG's reference pathway by orthology. The organism may not use every step.
Class: Metabolism > Amino acid metabolism

Proline biosynthesis, glutamate => proline (module M00015, complete in this genome):
1) L-Glutamate => L-Glutamyl 5-phosphate. ATP + L-Glutamate <=> ADP + L-Glutamyl 5-phosphate (R00239, EC 2.7.2.11). Catalysed by glutamate 5-kinase: proB (FLP23_06775).
2) L-Glutamyl 5-phosphate => L-Glutamate 5-semialdehyde. L-Glutamate 5-semialdehyde + Orthophosphate + NADP+ <=> L-Glutamyl 5-phosphate + NADPH + H+ (R03313, EC 1.2.1.41). Catalysed by glutamate-5-semialdehyde dehydrogenase: FLP23_06790.
3) L-Glutamate 5-semialdehyde <=> (S)-1-Pyrroline-5-carboxylate. L-Glutamate 5-semialdehyde <=> (S)-1-Pyrroline-5-carboxylate + H2O (R03314). Non-enzymatic.
4) (S)-1-Pyrroline-5-carboxylate <=> L-Proline. L-Proline + NADP+ <=> (S)-1-Pyrroline-5-carboxylate + NADPH + H+ (R01251, EC 1.5.1.2). Catalysed by pyrroline-5-carboxylate reductase: proC (FLP23_01720).

Proline degradation, proline => glutamate (module M00970, complete in this genome):
1) L-Proline => (S)-1-Pyrroline-5-carboxylate. L-Proline + Quinone <=> (S)-1-Pyrroline-5-carboxylate + Hydroquinone (R01253, EC 1.5.5.2). Catalysed by RHH-type transcriptional regulator, proline utilization regulon repressor / proline dehydrogenase / delta 1-pyrroline-5-carboxylate dehydrogenase: FLP23_02490.
2) (S)-1-Pyrroline-5-carboxylate <=> L-Glutamate 5-semialdehyde. L-Glutamate 5-semialdehyde <=> (S)-1-Pyrroline-5-carboxylate + H2O (R03314). Non-enzymatic.
3) L-Glutamate 5-semialdehyde => L-Glutamate. L-Glutamate 5-semialdehyde + NADP+ + H2O <=> L-Glutamate + NADPH + H+ (R13148, EC 1.2.1.88). Catalysed by RHH-type transcriptional regulator, proline utilization regulon repressor / proline dehydrogenase / delta 1-pyrroline-5-carboxylate dehydrogenase: FLP23_02490.

Proline metabolism (module M00972, partly present):
1) L-Ornithine <=> L-Glutamate 5-semialdehyde. L-Ornithine + 2-Oxoglutarate <=> L-Glutamate 5-semialdehyde + L-Glutamate (R00667, EC 2.6.1.13). Catalysed by ornithine--oxo-acid transaminase: rocD (FLP23_02460).
2) L-Glutamate 5-semialdehyde <=> (S)-1-Pyrroline-5-carboxylate. L-Glutamate 5-semialdehyde <=> (S)-1-Pyrroline-5-carboxylate + H2O (R03314). Non-enzymatic.
3) (S)-1-Pyrroline-5-carboxylate <=> L-Proline. L-Proline + NAD+ <=> (S)-1-Pyrroline-5-carboxylate + NADH + H+ (R01248, EC 1.5.1.2). Catalysed by pyrroline-5-carboxylate reductase: proC. Alternatively: Reaction R01251 (proC), as in step 4 of module M00015.
4) L-Proline => (S)-1-Pyrroline-5-carboxylate. Reaction R01253 (FLP23_02490), as in step 1 of module M00970.

Polyamine biosynthesis, arginine => ornithine => putrescine (module M00134, partly present):
1) L-Arginine => L-Ornithine. L-Arginine + H2O <=> L-Ornithine + Urea (R00551, EC 3.5.3.1). Catalysed by arginase: FLP23_10460. Alternatively: L-Arginine + 2 H2O <=> L-Ornithine + CO2 + 2 Ammonia (R13308, EC 3.5.3.27). Catalysed by arginine dihydrolase: FLP23_02465.
2) L-Ornithine => Putrescine. Reaction R00670. No gene is listed for this step.

Further reactions:
- N4-Acetylaminobutanal => 4-Acetamidobutanoate. N4-Acetylaminobutanal + NAD+ + H2O <=> 4-Acetamidobutanoate + NADH + H+ (R05050, EC 1.2.1.3). Catalysed by aldehyde dehydrogenase (NAD+): FLP23_10005.
- 4-Guanidinobutanamide => 4-Guanidinobutanoate. 4-Guanidinobutanamide + H2O <=> 4-Guanidinobutanoate + Ammonia (R03180, EC 3.5.1.4). Catalysed by amidase: FLP23_06935, FLP23_10515.
- Agmatine => N-Carbamoylputrescine. Agmatine + H2O <=> N-Carbamoylputrescine + Ammonia (R01416, EC 3.5.3.12). Catalysed by agmatine deiminase: FLP23_06930.
- 4-Aminobutyraldehyde => 4-Aminobutanoate. 4-Aminobutyraldehyde + NADP+ + H2O <=> 4-Aminobutanoate + NADPH + H+ (R01986, EC 1.2.1.3). Catalysed by aldehyde dehydrogenase (NAD+): FLP23_10005.
- 4-Aminobutyraldehyde => 4-Aminobutanoate. 4-Aminobutyraldehyde + NAD+ + H2O <=> 4-Aminobutanoate + NADH + H+ (R02549, EC 1.2.1.3). Catalysed by aldehyde dehydrogenase (NAD+): FLP23_10005.
- Putrescine => N-Acetylputrescine. Acetyl-CoA + Putrescine <=> CoA + N-Acetylputrescine (R01154, EC 2.3.1.57). Catalysed by diamine N-acetyltransferase: FLP23_04390.
- L-Glutamate 5-semialdehyde => L-Glutamate. L-Glutamate 5-semialdehyde + NAD+ + H2O <=> L-Glutamate + NADH + H+ (R00245, EC 1.2.1.88). Catalysed by RHH-type transcriptional regulator, proline utilization regulon repressor / proline dehydrogenase / delta 1-pyrroline-5-carboxylate dehydrogenase: FLP23_02490.
- (S)-1-Pyrroline-5-carboxylate => L-Glutamate. (S)-1-Pyrroline-5-carboxylate + NAD+ + 2 H2O <=> L-Glutamate + NADH + H+ (R00707, EC 1.2.1.88). Catalysed by RHH-type transcriptional regulator, proline utilization regulon repressor / proline dehydrogenase / delta 1-pyrroline-5-carboxylate dehydrogenase: FLP23_02490.
- L-1-Pyrroline-3-hydroxy-5-carboxylate => Hydroxyproline. Hydroxyproline + NAD+ <=> L-1-Pyrroline-3-hydroxy-5-carboxylate + NADH + H+ (R03291, EC 1.5.1.2). Catalysed by pyrroline-5-carboxylate reductase: proC.
- L-1-Pyrroline-3-hydroxy-5-carboxylate => Hydroxyproline. Hydroxyproline + NADP+ <=> L-1-Pyrroline-3-hydroxy-5-carboxylate + NADPH + H+ (R03293, EC 1.5.1.2). Catalysed by pyrroline-5-carboxylate reductase: proC.
- L-4-Hydroxyglutamate semialdehyde => L-erythro-4-Hydroxyglutamate. L-erythro-4-Hydroxyglutamate + NADH + H+ <=> L-4-Hydroxyglutamate semialdehyde + NAD+ + H2O (R05051, EC 1.2.1.88). Catalysed by RHH-type transcriptional regulator, proline utilization regulon repressor / proline dehydrogenase / delta 1-pyrroline-5-carboxylate dehydrogenase: FLP23_02490.
- L-1-Pyrroline-3-hydroxy-5-carboxylate => L-erythro-4-Hydroxyglutamate. L-1-Pyrroline-3-hydroxy-5-carboxylate + NAD+ + 2 H2O <=> L-erythro-4-Hydroxyglutamate + NADH + H+ (R04444, EC 1.2.1.88). Catalysed by RHH-type transcriptional regulator, proline utilization regulon repressor / proline dehydrogenase / delta 1-pyrroline-5-carboxylate dehydrogenase: FLP23_02490.
- L-1-Pyrroline-3-hydroxy-5-carboxylate => L-erythro-4-Hydroxyglutamate. L-1-Pyrroline-3-hydroxy-5-carboxylate + NADP+ + 2 H2O <=> L-erythro-4-Hydroxyglutamate + NADPH + H+ (R04445, EC 1.2.1.88). Catalysed by RHH-type transcriptional regulator, proline utilization regulon repressor / proline dehydrogenase / delta 1-pyrroline-5-carboxylate dehydrogenase: FLP23_02490.

Modules complete in this genome:
- Proline biosynthesis, glutamate => proline (M00015)
- Proline degradation, proline => glutamate (M00970)
